Cell cycle organisation > DNA replication > elongation > DNA polymerase delta complex > component POLD3
Saccharum spontaneum, MapMan bin assignment (PLAZA 5.0)

Identifier: 13.2.3.2.3
Parent bin: Cell cycle organisation > DNA replication > elongation > DNA polymerase delta complex

Genes assigned to this bin (4):
- Sspon.03G0023470-1A
- Sspon.03G0023470-2B
- Sspon.03G0023470-3C
- Sspon.03G0023470-4D
